A KEGG organism pathway
Organism: Desulfoscipio gibsoniae (Prokaryotes > Bacteria > Clostridia > Desulfoscipio)
The steps and any description are KEGG's general ones. This genome's genes are matched to them by orthology.

## Reaction sequence 1
1. alpha-D-Glucose => alpha-D-Glucose 6-phosphate. ATP + alpha-D-Glucose <=> ADP + alpha-D-Glucose 6-phosphate (R01786, EC 2.7.1.1). Catalysed by hexokinase: Desgi_2644.
2. alpha-D-Glucose 6-phosphate <=> D-Fructose 6-phosphate (R13199, EC 5.3.1.9). Catalysed by glucose-6-phosphate isomerase: Desgi_4308.
3. D-Fructose 6-phosphate => D-Fructose 1,6-bisphosphate. ATP + D-Fructose 6-phosphate <=> ADP + D-Fructose 1,6-bisphosphate (R00756, EC 2.7.1.11). Catalysed by 6-phosphofructokinase 1: Desgi_2440; ATP-dependent phosphofructokinase / diphosphate-dependent phosphofructokinase: Desgi_1989.
4. D-Fructose 1,6-bisphosphate <=> Glycerone phosphate + D-Glyceraldehyde 3-phosphate (R01068, EC 4.1.2.13). Catalysed by fructose-bisphosphate aldolase, class II: Desgi_4631.
5. Glycerone phosphate <=> D-Glyceraldehyde 3-phosphate. D-Glyceraldehyde 3-phosphate <=> Glycerone phosphate (R01015, EC 5.3.1.1). Catalysed by triosephosphate isomerase (TIM): Desgi_4298.
6. D-Glyceraldehyde 3-phosphate <=> 3-Phospho-D-glyceroyl phosphate. D-Glyceraldehyde 3-phosphate + Orthophosphate + NAD+ <=> 3-Phospho-D-glyceroyl phosphate + NADH + H+ (R01061, EC 1.2.1.12). Catalysed by glyceraldehyde 3-phosphate dehydrogenase (phosphorylating): Desgi_3338, Desgi_4300.
7. 3-Phospho-D-glyceroyl phosphate <=> 3-Phospho-D-glycerate. ATP + 3-Phospho-D-glycerate <=> ADP + 3-Phospho-D-glyceroyl phosphate (R01512, EC 2.7.2.3). Catalysed by phosphoglycerate kinase: Desgi_4299.
8. 3-Phospho-D-glycerate <=> 2-Phospho-D-glycerate. 2-Phospho-D-glycerate <=> 3-Phospho-D-glycerate (R01518, EC 5.4.2.12). Catalysed by 2,3-bisphosphoglycerate-independent phosphoglycerate mutase: Desgi_4297; 2,3-bisphosphoglycerate-independent phosphoglycerate mutase: Desgi_2525.
9. 2-Phospho-D-glycerate <=> Phosphoenolpyruvate. 2-Phospho-D-glycerate <=> Phosphoenolpyruvate + H2O (R00658, EC 4.2.1.11). Catalysed by enolase 1/2/3: Desgi_4296.
10. Phosphoenolpyruvate => Pyruvate. ATP + Pyruvate <=> ADP + Phosphoenolpyruvate (R00200, EC 2.7.1.40). Catalysed by pyruvate kinase: Desgi_2439.

## Reaction sequence 2
1. Oxaloacetate => Phosphoenolpyruvate. ATP + Oxaloacetate <=> ADP + Phosphoenolpyruvate + CO2 (R00341, EC 4.1.1.49). Catalysed by phosphoenolpyruvate carboxykinase (ATP): Desgi_2333.
2. Phosphoenolpyruvate <=> 2-Phospho-D-glycerate. Reaction R00658 (Desgi_4296), as in step 9 of reaction sequence 1.
3. 2-Phospho-D-glycerate <=> 3-Phospho-D-glycerate. Reaction R01518 (Desgi_4297, Desgi_2525), as in step 8 of reaction sequence 1.
4. 3-Phospho-D-glycerate <=> 3-Phospho-D-glyceroyl phosphate. Reaction R01512 (Desgi_4299), as in step 7 of reaction sequence 1.
5. 3-Phospho-D-glyceroyl phosphate <=> D-Glyceraldehyde 3-phosphate. Reaction R01061 (Desgi_3338, Desgi_4300), as in step 6 of reaction sequence 1.
6. D-Glyceraldehyde 3-phosphate <=> Glycerone phosphate. Reaction R01015 (Desgi_4298), as in step 5 of reaction sequence 1.
7. Glycerone phosphate + D-Glyceraldehyde 3-phosphate <=> D-Fructose 1,6-bisphosphate. Reaction R01068 (Desgi_4631), as in step 4 of reaction sequence 1.
8. D-Fructose 1,6-bisphosphate => D-Fructose 6-phosphate. D-Fructose 1,6-bisphosphate + H2O <=> D-Fructose 6-phosphate + Orthophosphate (R00762, EC 3.1.3.11). Catalysed by fructose-1,6-bisphosphatase II: Desgi_0585.

## Further reactions
- Pyruvate <=> Acetyl-CoA. 2 Reduced ferredoxin + Acetyl-CoA + CO2 + 2 H+ <=> 2 Oxidized ferredoxin + Pyruvate + CoA (R01196, EC 1.2.7.1, 1.2.7.11). Catalysed by pyruvate ferredoxin oxidoreductase alpha subunit: Desgi_1127; pyruvate ferredoxin oxidoreductase gamma subunit: Desgi_1125; 2-oxoglutarate/2-oxoacid ferredoxin oxidoreductase subunit alpha: Desgi_2587, Desgi_3043, Desgi_0085; 2-oxoglutarate/2-oxoacid ferredoxin oxidoreductase subunit beta: Desgi_0086, Desgi_2586, Desgi_2095, Desgi_3042.
- [Dihydrolipoyllysine-residue acetyltransferase] S-acetyldihydrolipoyllysine <=> Acetyl-CoA + Enzyme N6-(dihydrolipoyl)lysine. Acetyl-CoA + Enzyme N6-(dihydrolipoyl)lysine <=> CoA + [Dihydrolipoyllysine-residue acetyltransferase] S-acetyldihydrolipoyllysine (R02569, EC 2.3.1.12). Catalysed by pyruvate dehydrogenase E2 component (dihydrolipoyllysine-residue acetyltransferase): Desgi_4178.
- beta-D-Glucose => beta-D-Glucose 6-phosphate. ATP + beta-D-Glucose <=> ADP + beta-D-Glucose 6-phosphate (R01600, EC 2.7.1.1). Catalysed by hexokinase: Desgi_2644.
- alpha-D-Glucose 6-phosphate <=> beta-D-Glucose 6-phosphate (R02739, EC 5.3.1.9). Catalysed by glucose-6-phosphate isomerase: Desgi_4308.
- alpha-D-Glucose 6-phosphate <=> beta-D-Fructose 6-phosphate (R02740, EC 5.3.1.9). Catalysed by glucose-6-phosphate isomerase: Desgi_4308.
- D-Fructose 6-phosphate <=> D-Fructose 1,6-bisphosphate. Diphosphate + D-Fructose 6-phosphate <=> Orthophosphate + D-Fructose 1,6-bisphosphate (R00764, EC 2.7.1.90). Catalysed by ATP-dependent phosphofructokinase / diphosphate-dependent phosphofructokinase: Desgi_1989.
- Pyruvate <=> Phosphoenolpyruvate. ATP + Pyruvate + H2O <=> AMP + Phosphoenolpyruvate + Orthophosphate (R00199, EC 2.7.9.2). Catalysed by pyruvate, water dikinase: Desgi_2406, Desgi_2407.
- Pyruvate <=> Phosphoenolpyruvate. ATP + Pyruvate + Orthophosphate <=> AMP + Phosphoenolpyruvate + Diphosphate (R00206, EC 2.7.9.1). Catalysed by pyruvate, orthophosphate dikinase: Desgi_1368.
- Acetyl-CoA => Acetate. ATP + Acetate + CoA <=> ADP + Acetyl-CoA + Orthophosphate (R00229, EC 6.2.1.13). Catalysed by acetate---CoA ligase (ADP-forming): Desgi_3200, Desgi_3353, Desgi_2113.
- Acetate => Acetyl-CoA. ATP + Acetate + CoA <=> AMP + Diphosphate + Acetyl-CoA (R00235, EC 6.2.1.1). Catalysed by acetyl-CoA synthetase: Desgi_2828, Desgi_2695, Desgi_2132.
- Ethanol <=> Acetaldehyde. Ethanol + NAD+ <=> Acetaldehyde + NADH + H+ (R00754, EC 1.1.1.1). Catalysed by acetaldehyde dehydrogenase / alcohol dehydrogenase: Desgi_0898; alcohol dehydrogenase: Desgi_1496, Desgi_3037.
- D-Glucose 1-phosphate <=> alpha-D-Glucose 6-phosphate (R00959, EC 5.4.2.2). Catalysed by phosphomannomutase / phosphoglucomutase: Desgi_1560.

## Compounds on the reference map, across all species
Pyruvate; Acetyl-CoA; D-Glucose; Acetate; Oxaloacetate; Thiamin diphosphate; Phosphoenolpyruvate; Acetaldehyde; D-Fructose 6-phosphate; D-Glucose 1-phosphate; Glycerone phosphate; D-Glyceraldehyde 3-phosphate; (S)-Lactate; 3-Phospho-D-glycerate; beta-D-Glucose; 3-Phospho-D-glyceroyl phosphate; alpha-D-Glucose; D-Fructose 1,6-bisphosphate; Ethanol; 2-Phospho-D-glycerate; alpha-D-Glucose 6-phosphate; 2,3-Bisphospho-D-glycerate; beta-D-Glucose 6-phosphate; Salicin; 2-(alpha-Hydroxyethyl)thiamine diphosphate; Arbutin; Arbutin 6-phosphate; Salicin 6-phosphate; Enzyme N6-(lipoyl)lysine; Enzyme N6-(dihydrolipoyl)lysine; [Dihydrolipoyllysine-residue acetyltransferase] S-acetyldihydrolipoyllysine

Name of this pathway: Glycolysis / Gluconeogenesis - Desulfoscipio gibsoniae
KEGG pathway dgi00010
Class: Metabolism > Carbohydrate metabolism

Glycolysis is the process of converting glucose into pyruvate and generating small amounts of ATP (energy) and NADH (reducing power). It is a central pathway that produces important precursor metabolites: six-carbon compounds of glucose-6P and fructose-6P and three-carbon compounds of glycerone-P, glyceraldehyde-3P, glycerate-3P, phosphoenolpyruvate, and pyruvate. Acetyl-CoA, another important precursor metabolite, is produced by oxidative decarboxylation of pyruvate. When the enzyme genes of this pathway are examined in completely sequenced genomes, the reaction steps of three-carbon compounds from glycerone-P to pyruvate form a conserved core module, which is found in almost all organisms and which sometimes contains operon structures in bacterial genomes. Gluconeogenesis is a synthesis pathway of glucose from noncarbohydrate precursors. It is essentially a reversal of glycolysis with minor variations of alternative paths.

## Modules complete in this genome
- Glycolysis, core module involving three-carbon compounds (M00002)
- Gluconeogenesis, oxaloacetate => fructose-6P (M00003)
- Glycolysis (Embden-Meyerhof pathway), glucose => pyruvate (M00001)

## Related pathways
- Citrate cycle (TCA cycle); Pentose phosphate pathway; Starch and sucrose metabolism; Pyruvate metabolism; Propanoate metabolism; Carbon fixation by Calvin cycle
